Phytohormone action > auxin > transport > polar auxin transport
Brassica napus, MapMan bin assignment (PLAZA 5.0)

Identifier: 11.2.4.1
Parent bin: Phytohormone action > auxin > transport
Child terms with annotated genes: Phytohormone action > auxin > transport > polar auxin transport > auxin transporter (PIN) (33); Phytohormone action > auxin > transport > polar auxin transport > regulatory kinase (PINOID) (3); Phytohormone action > auxin > transport > polar auxin transport > regulatory protein (BIG) (3)

Phytohormone action > auxin > transport > polar auxin transport > auxin transporter (PIN) (33):
- C07p20660
- A10p23760
- A02p18810
- C09p48770
- C02p14620
- C03p15160
- C02p49470
- C06p35840
- C09p62230
- C08p21720
- C06p47680
- C03p09060
- C09p62050
- A07p30870
- A03p12990
- A07p39460
- A08p28380
- C06p51270
- C09p60620
- A02p31940
- A10p22670
- A07p42680
- C02p31220
- A10p14420
- C02p28450
- C06p45040
- C06p33970
- A03p07840
- A02p08730
- A02p02860
- A07p14050
- C02p07480
- A07p37360

Phytohormone action > auxin > transport > polar auxin transport > regulatory kinase (PINOID) (3):
A04p26520, A05p11010, C04p14130

Phytohormone action > auxin > transport > polar auxin transport > regulatory protein (BIG) (3):
A05p45140, A05p45150, C09p75640
